L-serine biosynthesis in Batrachochytrium dendrobatidis JAM81

Class: Amino-acid biosynthesis. Proteins placed by automatic annotation (unreviewed entries).

Sub-pathway: L-serine from 3-phospho-D-glycerate
Step 2 of 3: phosphoserine transaminase (EC 2.6.1.52). Genes: BATDEDRAFT_33126 (F4P0P4)
  O-phospho-L-serine + 2-oxoglutarate = 3-phosphooxypyruvate + L-glutamate [RHEA:14329]
  4-(phosphooxy)-L-threonine + 2-oxoglutarate = (R)-3-hydroxy-2-oxo-4-phosphooxybutanoate + L-glutamate [RHEA:16573]

Not placed at a step:
Other members. Genes: BATDEDRAFT_12318 (F4P5P1)
